Menaquinone biosynthesis in Saccharopolyspora aridisoli

Class: Quinol/quinone metabolism. Proteins placed by automatic annotation (unreviewed entries).

Sub-pathway: menaquinol from 1,4-dihydroxy-2-naphthoate
Step 1 of 2: 1,4-dihydroxy-2-naphthoate polyprenyltransferase (EC 2.5.1.74). Genes: menA (E1161_08845, A0A4R4UPE7)
  an all-trans-polyprenyl diphosphate + 1,4-dihydroxy-2-naphthoate + H(+) = a 2-demethylmenaquinol + CO2 + diphosphate [RHEA:26478]
Step 2 of 2: demethylmenaquinone methyltransferase (EC 2.1.1.163). Genes: menG (E1161_08900, A0A4R4UPF4)
  a 2-demethylmenaquinol + S-adenosyl-L-methionine = a menaquinol + S-adenosyl-L-homocysteine + H(+) [RHEA:42640]

Not placed at a step:
Member: o-succinylbenzoate synthase (EC 4.2.1.113). Genes: menC (E1161_13490, A0A4R4UZV6)
  (1R,6R)-6-hydroxy-2-succinyl-cyclohexa-2,4-diene-1-carboxylate = 2-succinylbenzoate + H2O [RHEA:10196]
Member: 2-succinyl-5-enolpyruvyl-6-hydroxy-3-cyclohexene-1-carboxylic-acid synthase (EC 2.2.1.9). Genes: menD (E1161_08860, A0A4R4UQ18)
  isochorismate + 2-oxoglutarate + H(+) = 5-enolpyruvoyl-6-hydroxy-2-succinyl-cyclohex-3-ene-1-carboxylate + CO2 [RHEA:25593]
Member: 1,4-dihydroxy-2-naphthoyl-CoA synthase (EC 4.1.3.36). Genes: menB (E1161_08855, A0A4R4UQD3)
  2-succinylbenzoyl-CoA + H(+) = 1,4-dihydroxy-2-naphthoyl-CoA + H2O [RHEA:26562]
